MapMan bin: Coenzyme metabolism > tetrapyrrol biosynthesis > protoporphyrin IX formation > uroporphyrinogen III decarboxylase
Species: Lupinus albus
Database: MapMan bin assignment (PLAZA 5.0)
Identifier: 7.12.4.1
Parent bin: Coenzyme metabolism > tetrapyrrol biosynthesis > protoporphyrin IX formation

Genes assigned to this bin (2):
- Lalb_Chr10g0105431
- Lalb_Chr25g0285891
